Protoporphyrin-IX biosynthesis in Clostridium carboxidivorans P7

Class: Porphyrin-containing compound metabolism. Proteins placed by automatic annotation (unreviewed entries).

Sub-pathway: 5-aminolevulinate from L-glutamyl-tRNA(Glu)
Step 1 of 2: glutamyl-tRNA reductase (EC 1.2.1.70). Genes: hemA (CcarbDRAFT_3267, C6PWV0)
  (S)-4-amino-5-oxopentanoate + tRNA(Glu) + NADP(+) = L-glutamyl-tRNA(Glu) + NADPH + H(+) [RHEA:12344]
Step 2 of 2: glutamate-1-semialdehyde 2,1-aminomutase (EC 5.4.3.8). Genes: hemL (CcarbDRAFT_3272, C6PWV5)
  (S)-4-amino-5-oxopentanoate = 5-aminolevulinate [RHEA:14265]

Sub-pathway: coproporphyrinogen-III from 5-aminolevulinate
Step 1 of 4: porphobilinogen synthase (EC 4.2.1.24). Genes: CcarbDRAFT_3271 (C6PWV4)
  2 5-aminolevulinate = porphobilinogen + 2 H2O + H(+) [RHEA:24064]
